A KEGG organism pathway
Organism: Thermosipho melanesiensis (Prokaryotes > Bacteria > Thermotogota > Thermosipho)
The steps and any description are KEGG's general ones. This genome's genes are matched to them by orthology.

[Reaction sequence 1]
Step 1: Acetyl-CoA <=> Acetyl phosphate. Acetyl-CoA + Orthophosphate <=> CoA + Acetyl phosphate (R00230, EC 2.3.1.8). Catalysed by putative phosphotransacetylase: Tmel_0798.
Step 2: Acetyl phosphate <=> Acetate. ATP + Acetate <=> ADP + Acetyl phosphate (R00315, EC 2.7.2.1). Catalysed by acetate kinase: Tmel_1271.

This pathway is Taurine and hypotaurine metabolism - Thermosipho melanesiensis.
KEGG pathway tme00430
Class: Metabolism > Metabolism of other amino acids

[Modules complete in this genome]
* Phosphate acetyltransferase-acetate kinase pathway, acetyl-CoA => acetate (M00579)
